EMBL GEMs Nocardia farcinica NCTC11134: Transport, extracellular
Organism: Nocardia farcinica NCTC11134
33 reactions and 23 genes.
The model file names no subsystems; reactions are grouped by the subsystem or pathway that their identifiers have in BiGG, VMH, KEGG or MetaCyc, so a group may be only a fragment of its pathway.

1. Acetoacetate transport via proton symport
   Acetoacetate [extracellular space] + H+ [extracellular space] <-> Acetoacetate [cytosol] + H+ [cytosol]

2. Acetaldehyde reversible transport
   Acetaldehyde [extracellular space] <-> Acetaldehyde [cytosol]
   Genes: none (spontaneous)

3. L alanine reversible transport via proton symport
   L-Alanine [extracellular space] + H+ [extracellular space] <-> L-Alanine [cytosol] + H+ [cytosol]
   Genes: WP_060591149.1

4. Alanine-Sodium symporter
   L-Alanine [extracellular space] + Sodium [extracellular space] -> L-Alanine [cytosol] + Sodium [cytosol]
   Genes: WP_060591149.1

5. L arganine reversible transport via proton symport
   L-Arginine [extracellular space] + H+ [extracellular space] -> L-Arginine [cytosol] + H+ [cytosol]
   Genes: WP_011211385.1

6. ARGtiDF
   L-Arginine [extracellular space] <-> L-Arginine [cytosol]
   Genes: WP_011211385.1

7. Benzoate transport (diffusion)
   Benzoate [extracellular space] <-> Benzoate [cytosol]
   Genes: none (spontaneous)

8. CAATPS
   ATP [cytosol] + 2 Calcium [cytosol] + H2O [cytosol] -> ADP [cytosol] + Phosphate [cytosol] + 2 Calcium [extracellular space] + H+ [extracellular space]
   Genes: WP_060591332.1

9. CO2 transporter via diffusion
   CO2 [extracellular space] <-> CO2 [cytosol]
   Genes: none (spontaneous)

10. Deoxyadenosine transport in via proton symport
   Deoxyadenosine [extracellular space] + H+ [extracellular space] -> Deoxyadenosine [cytosol] + H+ [cytosol]
   Genes: WP_060593488.1

11. D-glucose transport in via proton symport
   D-Glucose [extracellular space] + H+ [extracellular space] -> D-Glucose [cytosol] + H+ [cytosol]
   Genes: WP_011206734.1

12. Glycine reversible transport via proton symport
   Glycine [extracellular space] + H+ [extracellular space] <-> Glycine [cytosol] + H+ [cytosol]
   Genes: WP_060591149.1

13. Guanosine transport in via proton symport
   Guanosine [extracellular space] + H+ [extracellular space] -> Guanosine [cytosol] + H+ [cytosol]
   Genes: WP_060593488.1

14. Guanine reversible transport via proton symport
   Guanine [extracellular space] + H+ [extracellular space] -> Guanine [cytosol] + H+ [cytosol]
   Genes: WP_060592986.1

15. H2O transport via diffusion
   H2O [extracellular space] <-> H2O [cytosol]
   Genes: WP_041559939.1 (can also be spontaneous)

16. H2St
   Hydrogen sulfide [extracellular space] <-> Hydrogen sulfide [cytosol]
   Genes: none (spontaneous)

17. Hypoxanthine reversible transport via proton symport
   H+ [extracellular space] + Hypoxanthine [extracellular space] -> H+ [cytosol] + Hypoxanthine [cytosol]
   Genes: WP_060592986.1

18. Potassium reversible transport  via proton symport
   H+ [extracellular space] + Potassium [extracellular space] -> H+ [cytosol] + Potassium [cytosol]
   Genes: WP_060592137.1 or WP_060593195.1 or (WP_060592137.1 and WP_060593406.1)

19. Lactose transport via proton symport
   H+ [extracellular space] + Lactose [extracellular space] <-> H+ [cytosol] + Lactose [cytosol]

20. LYStiDF
   L-Lysine [extracellular space] <-> L-Lysine [cytosol]
   Genes: WP_011211385.1

21. Sodium proton antiporter  HNA is 11
   Sodium [cytosol] + H+ [extracellular space] -> H+ [cytosol] + Sodium [extracellular space]
   Genes: WP_011211825.1 or WP_011211829.1 or WP_060592353.1 or WP_060592796.1 or WP_060593772.1 or WP_060594128.1 or WP_060594129.1

22. Sodium proton antiporter (H:NA is 1.5)
   2 Sodium [cytosol] + 3 H+ [extracellular space] -> 3 H+ [cytosol] + 2 Sodium [extracellular space]
   Genes: WP_060592796.1

23. Ammonia reversible transport
   Ammonium [extracellular space] <-> Ammonium [cytosol]
   Genes: WP_060594832.1 (can also be spontaneous)

24. NO transport (diffusion)
   Nitric oxide [extracellular space] <-> Nitric oxide [cytosol]

25. O2 transport  diffusion
   O2 [extracellular space] <-> O2 [cytosol]
   Genes: none (spontaneous)

26. Ornithine transport via diffusion
   Ornithine [extracellular space] <-> Ornithine [cytosol]
   Genes: WP_011211385.1

27. Pantothenate reversible transport via proton symport
   H+ [extracellular space] + (R)-Pantothenate [extracellular space] <-> H+ [cytosol] + (R)-Pantothenate [cytosol]
   Genes: WP_060591108.1

28. L proline reversible transport via proton symport
   H+ [extracellular space] + L-Proline [extracellular space] <-> H+ [cytosol] + L-Proline [cytosol]
   Genes: WP_060594758.1

29. Spermidine transport out via proton antiport
   Spermidine [cytosol] + H+ [extracellular space] -> H+ [cytosol] + Spermidine [extracellular space]
   Genes: WP_060594684.1

30. Succinate transport via proton symport
   H+ [extracellular space] + Succinate [extracellular space] <-> H+ [cytosol] + Succinate [cytosol]
   Genes: WP_011211168.1

31. Urea transport via facilitate diffusion
   Urea [extracellular space] <-> Urea [cytosol]
   Genes: WP_060593527.1

32. Uridine transport in via proton symport
   H+ [extracellular space] + Uridine [extracellular space] -> H+ [cytosol] + Uridine [cytosol]

33. Xanthosine transport in via proton symport
   H+ [extracellular space] + Xanthosine [extracellular space] <-> H+ [cytosol] + Xanthosine [cytosol]
   Genes: WP_060593488.1